Fatty acid biosynthesis in Oryzias melastigma

Class: Lipid metabolism. Proteins placed by automatic annotation (unreviewed entries).

Member: 3-hydroxyacyl-[acyl-carrier-protein] dehydratase (EC 4.2.1.59); 3-oxoacyl-[acyl-carrier-protein] reductase (EC 1.1.1.100); beta-ketoacyl-[acyl-carrier-protein] synthase I (EC 2.3.1.41); [acyl-carrier-protein] S-malonyltransferase (EC 2.3.1.39); enoyl-[acyl-carrier-protein] reductase (NADPH, Re-specific) (EC 1.3.1.39); enoyl-[acyl-carrier-protein] reductase (EC 1.3.1.104); oleoyl-[acyl-carrier-protein] hydrolase (EC 3.1.2.14); [acyl-carrier-protein] S-acetyltransferase (EC 2.3.1.38). Genes: ENSOMEG00000013899.1 (A0A3B3C4D7)
  a (3R)-hydroxyacyl-[ACP] = a (2E)-enoyl-[ACP] + H2O [RHEA:13097]
  (3R)-hydroxydecanoyl-[ACP] = (2E)-decenoyl-[ACP] + H2O [RHEA:41860]
  a (3R)-hydroxyacyl-[ACP] + NADP(+) = a 3-oxoacyl-[ACP] + NADPH + H(+) [RHEA:17397]
  a fatty acyl-[ACP] + malonyl-[ACP] + H(+) = a 3-oxoacyl-[ACP] + holo-[ACP] + CO2 [RHEA:22836]
  holo-[ACP] + malonyl-CoA = malonyl-[ACP] + CoA [RHEA:41792]
  dodecanoyl-[ACP] + malonyl-[ACP] + H(+) = 3-oxotetradecanoyl-[ACP] + holo-[ACP] + CO2 [RHEA:41884]
  octanoyl-[ACP] + malonyl-[ACP] + H(+) = 3-oxodecanoyl-[ACP] + holo-[ACP] + CO2 [RHEA:41852]
  decanoyl-[ACP] + malonyl-[ACP] + H(+) = 3-oxododecanoyl-[ACP] + holo-[ACP] + CO2 [RHEA:41868]
  tetradecanoyl-[ACP] + malonyl-[ACP] + H(+) = 3-oxohexadecanoyl-[ACP] + holo-[ACP] + CO2 [RHEA:41900]
  hexanoyl-[ACP] + malonyl-[ACP] + H(+) = 3-oxooctanoyl-[ACP] + holo-[ACP] + CO2 [RHEA:41836]
  butanoyl-[ACP] + malonyl-[ACP] + H(+) = 3-oxohexanoyl-[ACP] + holo-[ACP] + CO2 [RHEA:41820]
  a 2,3-saturated acyl-[ACP] + NADP(+) = a (2E)-enoyl-[ACP] + NADPH + H(+) [RHEA:22564]
  (3R)-hydroxyhexadecanoyl-[ACP] = (2E)-hexadecenoyl-[ACP] + H2O [RHEA:41908]
  3-oxohexadecanoyl-[ACP] + NADPH + H(+) = (3R)-hydroxyhexadecanoyl-[ACP] + NADP(+) [RHEA:41904]
  (3R)-hydroxydodecanoyl-[ACP] = (2E)-dodecenoyl-[ACP] + H2O [RHEA:41876]
  (3R)-hydroxyoctanoyl-[ACP] = (2E)-octenoyl-[ACP] + H2O [RHEA:41844]
  (2E)-butenoyl-[ACP] + NADPH + H(+) = butanoyl-[ACP] + NADP(+) [RHEA:41812]
  3-oxobutanoyl-[ACP] + NADPH + H(+) = (3R)-hydroxybutanoyl-[ACP] + NADP(+) [RHEA:41804]
  (3R)-hydroxybutanoyl-[ACP] = (2E)-butenoyl-[ACP] + H2O [RHEA:41808]
  3-oxohexanoyl-[ACP] + NADPH + H(+) = (3R)-hydroxyhexanoyl-[ACP] + NADP(+) [RHEA:41824]
  hexadecanoyl-[ACP] + malonyl-[ACP] + H(+) = 3-oxooctadecanoyl-[ACP] + holo-[ACP] + CO2 [RHEA:41916]
  (3R)-hydroxyhexanoyl-[ACP] = (2E)-hexenoyl-[ACP] + H2O [RHEA:41828]
  3-oxodecanoyl-[ACP] + NADPH + H(+) = (3R)-hydroxydecanoyl-[ACP] + NADP(+) [RHEA:41856]
  (3R)-hydroxytetradecanoyl-[ACP] = (2E)-tetradecenoyl-[ACP] + H2O [RHEA:41892]
  3-oxooctanoyl-[ACP] + NADPH + H(+) = (3R)-hydroxyoctanoyl-[ACP] + NADP(+) [RHEA:41840]
  (2E)-octadecenoyl-[ACP] + NADPH + H(+) = octadecanoyl-[ACP] + NADP(+) [RHEA:41928]
  acetyl-[ACP] + malonyl-[ACP] + H(+) = 3-oxobutanoyl-[ACP] + holo-[ACP] + CO2 [RHEA:41800]
  3-oxotetradecanoyl-[ACP] + NADPH + H(+) = (3R)-hydroxytetradecanoyl-[ACP] + NADP(+) [RHEA:41888]
  3-oxododecanoyl-[ACP] + NADPH + H(+) = (3R)-hydroxydodecanoyl-[ACP] + NADP(+) [RHEA:41872]
  (2E)-tetradecenoyl-[ACP] + NADPH + H(+) = tetradecanoyl-[ACP] + NADP(+) [RHEA:41896]
  (2E)-decenoyl-[ACP] + NADPH + H(+) = decanoyl-[ACP] + NADP(+) [RHEA:41864]
  (2E)-dodecenoyl-[ACP] + NADPH + H(+) = dodecanoyl-[ACP] + NADP(+) [RHEA:41880]
  (2E)-hexenoyl-[ACP] + NADPH + H(+) = hexanoyl-[ACP] + NADP(+) [RHEA:41832]
  (2E)-hexadecenoyl-[ACP] + NADPH + H(+) = hexadecanoyl-[ACP] + NADP(+) [RHEA:41912]
  (2E)-octenoyl-[ACP] + NADPH + H(+) = octanoyl-[ACP] + NADP(+) [RHEA:41848]
  (3R)-hydroxyoctadecanoyl-[ACP] = (2E)-octadecenoyl-[ACP] + H2O [RHEA:41924]
  tetradecanoyl-[ACP] + H2O = tetradecanoate + holo-[ACP] + H(+) [RHEA:30123]
  holo-[ACP] + acetyl-CoA = acetyl-[ACP] + CoA [RHEA:41788]
  hexadecanoyl-[ACP] + H2O = hexadecanoate + holo-[ACP] + H(+) [RHEA:41932]
  3-oxooctadecanoyl-[ACP] + NADPH + H(+) = (3R)-hydroxyoctadecanoyl-[ACP] + NADP(+) [RHEA:41920]
Member: very-long-chain 3-oxoacyl-CoA synthase (EC 2.3.1.199). Genes: ELOVL4 (A0A3B3BGE1), ELOVL1 (A0A3B3BJ35), ELOVL7 (A0A3B3DYY7)
  a very-long-chain acyl-CoA + malonyl-CoA + H(+) = a very-long-chain 3-oxoacyl-CoA + CO2 + CoA [RHEA:32727]
Member: very-long-chain 3-oxoacyl-CoA synthase (EC 2.3.1.199). Genes: ELOVL6 (A0A3B3DA48)
  a very-long-chain acyl-CoA + malonyl-CoA + H(+) = a very-long-chain 3-oxoacyl-CoA + CO2 + CoA [RHEA:32727]
  hexadecanoyl-CoA + malonyl-CoA + H(+) = 3-oxooctadecanoyl-CoA + CO2 + CoA [RHEA:35315]
  (9Z)-octadecenoyl-CoA + malonyl-CoA + H(+) = 3-oxo-(11Z)-eicosenoyl-CoA + CO2 + CoA [RHEA:36511]
  (9Z,12Z,15Z)-octadecatrienoyl-CoA + malonyl-CoA + H(+) = (11Z,14Z,17Z)-3-oxoeicosatrienoyl-CoA + CO2 + CoA [RHEA:36523]
  (9Z,12Z)-octadecadienoyl-CoA + malonyl-CoA + H(+) = (11Z,14Z)-3-oxoicosa-11,14-dienoyl-CoA + CO2 + CoA [RHEA:36503]
  (9Z)-hexadecenoyl-CoA + malonyl-CoA + H(+) = 3-oxo-(11Z)-octadecenoyl-CoA + CO2 + CoA [RHEA:39675]
  tetradecanoyl-CoA + malonyl-CoA + H(+) = 3-oxohexadecanoyl-CoA + CO2 + CoA [RHEA:39167]
  dodecanoyl-CoA + malonyl-CoA + H(+) = 3-oxotetradecanoyl-CoA + CO2 + CoA [RHEA:60140]
Member: very-long-chain 3-oxoacyl-CoA synthase (EC 2.3.1.199). Genes: ELOVL6 (A0A3B3BPJ5)
  a very-long-chain acyl-CoA + malonyl-CoA + H(+) = a very-long-chain 3-oxoacyl-CoA + CO2 + CoA [RHEA:32727]
  hexadecanoyl-CoA + malonyl-CoA + H(+) = 3-oxooctadecanoyl-CoA + CO2 + CoA [RHEA:35315]
  (9Z,12Z,15Z)-octadecatrienoyl-CoA + malonyl-CoA + H(+) = (11Z,14Z,17Z)-3-oxoeicosatrienoyl-CoA + CO2 + CoA [RHEA:36523]
  (9Z,12Z)-octadecadienoyl-CoA + malonyl-CoA + H(+) = (11Z,14Z)-3-oxoicosa-11,14-dienoyl-CoA + CO2 + CoA [RHEA:36503]
  (9Z)-octadecenoyl-CoA + malonyl-CoA + H(+) = 3-oxo-(11Z)-eicosenoyl-CoA + CO2 + CoA [RHEA:36511]
  (9Z)-hexadecenoyl-CoA + malonyl-CoA + H(+) = 3-oxo-(11Z)-octadecenoyl-CoA + CO2 + CoA [RHEA:39675]
  dodecanoyl-CoA + malonyl-CoA + H(+) = 3-oxotetradecanoyl-CoA + CO2 + CoA [RHEA:60140]
  tetradecanoyl-CoA + malonyl-CoA + H(+) = 3-oxohexadecanoyl-CoA + CO2 + CoA [RHEA:39167]
Member: very-long-chain 3-oxoacyl-CoA synthase (EC 2.3.1.199). Genes: ELOVL6 (A0A3B3B930)
  a very-long-chain acyl-CoA + malonyl-CoA + H(+) = a very-long-chain 3-oxoacyl-CoA + CO2 + CoA [RHEA:32727]
  hexadecanoyl-CoA + malonyl-CoA + H(+) = 3-oxooctadecanoyl-CoA + CO2 + CoA [RHEA:35315]
  dodecanoyl-CoA + malonyl-CoA + H(+) = 3-oxotetradecanoyl-CoA + CO2 + CoA [RHEA:60140]
  tetradecanoyl-CoA + malonyl-CoA + H(+) = 3-oxohexadecanoyl-CoA + CO2 + CoA [RHEA:39167]
Member: [acyl-carrier-protein] S-malonyltransferase (EC 2.3.1.39). Genes: ENSOMEG00000001159.1 (A0A3B3B3W7), ENSOMEG00000001328.1 (A0A3B3CVZ0), ENSOMEG00000001156.1 (A0A3B3CWB5), ENSOMEG00000005466.1 (A0A3B3D3E5)
  holo-[ACP] + malonyl-CoA = malonyl-[ACP] + CoA [RHEA:41792]
Member: very-long-chain (3R)-3-hydroxyacyl-CoA dehydratase (EC 4.2.1.134). Genes: ENSOMEG00000003440.1 (A0A3B3BBR7), ENSOMEG00000017075.1 (A0A3B3CC40), HACD3 (A0A3B3CV47), ENSOMEG00000004757.1 (A0A3B3D4C4), ENSOMEG00000021745.1 (A0A3B3DY75)
  a very-long-chain (3R)-3-hydroxyacyl-CoA = a very-long-chain (2E)-enoyl-CoA + H2O [RHEA:45812]
  (3R)-hydroxyhexadecanoyl-CoA = (2E)-hexadecenoyl-CoA + H2O [RHEA:39159]
